A KEGG organism pathway
Organism: Chiloscyllium punctatum (brownbanded bambooshark) (Eukaryotes > Animals > other Vertebrates > Cartilaginous fishes) (part 1 of 3)
The steps and any description are KEGG's general ones. This genome's genes are matched to them by orthology.

## Genes
- 140463754: small subunit 18S ribosomal RNA [K01979]
- 140463755: small subunit 18S ribosomal RNA [K01979]
- 140469712: small subunit 18S ribosomal RNA [K01979]
- 140471367: small subunit 18S ribosomal RNA [K01979]
- 140471978: small subunit 18S ribosomal RNA [K01979]
- 140471980: small subunit 18S ribosomal RNA [K01979]
- 140471981: small subunit 18S ribosomal RNA [K01979]
- 140471982: small subunit 18S ribosomal RNA [K01979]
- 140471983: small subunit 18S ribosomal RNA [K01979]
- 140471984: small subunit 18S ribosomal RNA [K01979]
- 140471985: small subunit 18S ribosomal RNA [K01979]
- 140471986: small subunit 18S ribosomal RNA [K01979]
- 140471987: small subunit 18S ribosomal RNA [K01979]
- 140471989: small subunit 18S ribosomal RNA [K01979]
- 140471991: small subunit 18S ribosomal RNA [K01979]
- 140471992: small subunit 18S ribosomal RNA [K01979]
- 140471993: small subunit 18S ribosomal RNA [K01979]
- 140471994: small subunit 18S ribosomal RNA [K01979]
- 140471995: small subunit 18S ribosomal RNA [K01979]
- 140472068: small subunit 18S ribosomal RNA [K01979]
- 140472069: small subunit 18S ribosomal RNA [K01979]
- 140472072: small subunit 18S ribosomal RNA [K01979]
- 140472073: small subunit 18S ribosomal RNA [K01979]
- 140472074: small subunit 18S ribosomal RNA [K01979]
- 140472075: small subunit 18S ribosomal RNA [K01979]
- 140472076: small subunit 18S ribosomal RNA [K01979]
- 140472077: small subunit 18S ribosomal RNA [K01979]
- 140472078: small subunit 18S ribosomal RNA [K01979]
- 140472079: small subunit 18S ribosomal RNA [K01979]
- 140472080: small subunit 18S ribosomal RNA [K01979]
- 140472081: small subunit 18S ribosomal RNA [K01979]
- 140472084: small subunit 18S ribosomal RNA [K01979]
- 140472120: small subunit 18S ribosomal RNA [K01979]
- 140472121: small subunit 18S ribosomal RNA [K01979]
- 140472123: small subunit 18S ribosomal RNA [K01979]
- 140472125: small subunit 18S ribosomal RNA [K01979]
- 140472126: small subunit 18S ribosomal RNA [K01979]
- 140472127: small subunit 18S ribosomal RNA [K01979]
- 140472128: small subunit 18S ribosomal RNA [K01979]
- 140472129: small subunit 18S ribosomal RNA [K01979]
- 140472130: small subunit 18S ribosomal RNA [K01979]
- 140472131: small subunit 18S ribosomal RNA [K01979]
- 140472132: small subunit 18S ribosomal RNA [K01979]
- 140472133: small subunit 18S ribosomal RNA [K01979]
- 140472136: small subunit 18S ribosomal RNA [K01979]
- 140472161: small subunit 18S ribosomal RNA [K01979]
- 140472162: small subunit 18S ribosomal RNA [K01979]
- 140472163: small subunit 18S ribosomal RNA [K01979]
- 140472165: small subunit 18S ribosomal RNA [K01979]
- 140472167: small subunit 18S ribosomal RNA [K01979]
- 140472168: small subunit 18S ribosomal RNA [K01979]
- 140472169: small subunit 18S ribosomal RNA [K01979]
- 140472170: small subunit 18S ribosomal RNA [K01979]
- 140472171: small subunit 18S ribosomal RNA [K01979]
- 140472172: small subunit 18S ribosomal RNA [K01979]
- 140472173: small subunit 18S ribosomal RNA [K01979]
- 140472174: small subunit 18S ribosomal RNA [K01979]
- 140472229: small subunit 18S ribosomal RNA [K01979]
- 140472230: small subunit 18S ribosomal RNA [K01979]
- 140472231: small subunit 18S ribosomal RNA [K01979]
- 140472232: small subunit 18S ribosomal RNA [K01979]
- 140472233: small subunit 18S ribosomal RNA [K01979]
- 140472235: small subunit 18S ribosomal RNA [K01979]
- 140472236: small subunit 18S ribosomal RNA [K01979]
- 140472237: small subunit 18S ribosomal RNA [K01979]
- 140472239: small subunit 18S ribosomal RNA [K01979]
- 140472240: small subunit 18S ribosomal RNA [K01979]
- 140472241: small subunit 18S ribosomal RNA [K01979]
- 140472273: small subunit 18S ribosomal RNA [K01979]
- 140472274: small subunit 18S ribosomal RNA [K01979]
- 140472275: small subunit 18S ribosomal RNA [K01979]
- 140472276: small subunit 18S ribosomal RNA [K01979]
- 140472279: small subunit 18S ribosomal RNA [K01979]
- 140472280: small subunit 18S ribosomal RNA [K01979]
- 140472281: small subunit 18S ribosomal RNA [K01979]
- 140472282: small subunit 18S ribosomal RNA [K01979]
- 140472283: small subunit 18S ribosomal RNA [K01979]
- 140472284: small subunit 18S ribosomal RNA [K01979]
- 140472285: small subunit 18S ribosomal RNA [K01979]
- 140472316: small subunit 18S ribosomal RNA [K01979]
- 140472317: small subunit 18S ribosomal RNA [K01979]
- 140472318: small subunit 18S ribosomal RNA [K01979]
- 140472320: small subunit 18S ribosomal RNA [K01979]
- 140472322: small subunit 18S ribosomal RNA [K01979]
- 140472323: small subunit 18S ribosomal RNA [K01979]
- 140472324: small subunit 18S ribosomal RNA [K01979]
- 140472325: small subunit 18S ribosomal RNA [K01979]
- 140472326: small subunit 18S ribosomal RNA [K01979]
- 140472327: small subunit 18S ribosomal RNA [K01979]
- 140472328: small subunit 18S ribosomal RNA [K01979]
- 140472356: small subunit 18S ribosomal RNA [K01979]
- 140472357: small subunit 18S ribosomal RNA [K01979]
- 140472358: small subunit 18S ribosomal RNA [K01979]
- 140472360: small subunit 18S ribosomal RNA [K01979]
- 140472361: small subunit 18S ribosomal RNA [K01979]
- 140472363: small subunit 18S ribosomal RNA [K01979]
- 140472364: small subunit 18S ribosomal RNA [K01979]
- 140472365: small subunit 18S ribosomal RNA [K01979]
- 140472366: small subunit 18S ribosomal RNA [K01979]
- 140472367: small subunit 18S ribosomal RNA [K01979]
- 140472404: small subunit 18S ribosomal RNA [K01979]
- 140472405: small subunit 18S ribosomal RNA [K01979]
- 140472406: small subunit 18S ribosomal RNA [K01979]
- 140472407: small subunit 18S ribosomal RNA [K01979]
- 140472408: small subunit 18S ribosomal RNA [K01979]
- 140472411: small subunit 18S ribosomal RNA [K01979]
- 140472412: small subunit 18S ribosomal RNA [K01979]
- 140472413: small subunit 18S ribosomal RNA [K01979]
- 140472414: small subunit 18S ribosomal RNA [K01979]
- 140472415: small subunit 18S ribosomal RNA [K01979]
- 140472464: small subunit 18S ribosomal RNA [K01979]
- 140472465: small subunit 18S ribosomal RNA [K01979]
- 140472466: small subunit 18S ribosomal RNA [K01979]
- 140472467: small subunit 18S ribosomal RNA [K01979]
- 140472469: small subunit 18S ribosomal RNA [K01979]
- 140472470: small subunit 18S ribosomal RNA [K01979]
- 140472471: small subunit 18S ribosomal RNA [K01979]
- 140472496: small subunit 18S ribosomal RNA [K01979]
- 140472497: small subunit 18S ribosomal RNA [K01979]
- 140472498: small subunit 18S ribosomal RNA [K01979]
- 140472500: small subunit 18S ribosomal RNA [K01979]
- 140472501: small subunit 18S ribosomal RNA [K01979]
- 140472502: small subunit 18S ribosomal RNA [K01979]
- 140472503: small subunit 18S ribosomal RNA [K01979]
- 140472505: small subunit 18S ribosomal RNA [K01979]
- 140472519: small subunit 18S ribosomal RNA [K01979]
- 140472520: small subunit 18S ribosomal RNA [K01979]
- 140472527: small subunit 18S ribosomal RNA [K01979]
- 140472528: small subunit 18S ribosomal RNA [K01979]
- 140472535: small subunit 18S ribosomal RNA [K01979]
- 140472537: small subunit 18S ribosomal RNA [K01979]
- 140472538: small subunit 18S ribosomal RNA [K01979]
- 140472539: small subunit 18S ribosomal RNA [K01979]
- 140472540: small subunit 18S ribosomal RNA [K01979]
- 140472541: small subunit 18S ribosomal RNA [K01979]
- 140472542: small subunit 18S ribosomal RNA [K01979]
- 140472569: small subunit 18S ribosomal RNA [K01979]
- 140472570: small subunit 18S ribosomal RNA [K01979]
- 140472571: small subunit 18S ribosomal RNA [K01979]
- 140472572: small subunit 18S ribosomal RNA [K01979]
- 140472573: small subunit 18S ribosomal RNA [K01979]
- 140472575: small subunit 18S ribosomal RNA [K01979]
- 140472576: small subunit 18S ribosomal RNA [K01979]
- 140472599: small subunit 18S ribosomal RNA [K01979]
- 140472600: small subunit 18S ribosomal RNA [K01979]
- 140472601: small subunit 18S ribosomal RNA [K01979]
- 140472602: small subunit 18S ribosomal RNA [K01979]
- 140472603: small subunit 18S ribosomal RNA [K01979]
- 140472604: small subunit 18S ribosomal RNA [K01979]
- 140472605: small subunit 18S ribosomal RNA [K01979]
- 140472622: small subunit 18S ribosomal RNA [K01979]
- 140472623: small subunit 18S ribosomal RNA [K01979]
- 140472624: small subunit 18S ribosomal RNA [K01979]
- 140472625: small subunit 18S ribosomal RNA [K01979]
- 140472626: small subunit 18S ribosomal RNA [K01979]
- 140472627: small subunit 18S ribosomal RNA [K01979]
- 140472628: small subunit 18S ribosomal RNA [K01979]
- 140472630: small subunit 18S ribosomal RNA [K01979]
- 140472653: small subunit 18S ribosomal RNA [K01979]
- 140472654: small subunit 18S ribosomal RNA [K01979]
- 140472655: small subunit 18S ribosomal RNA [K01979]
- 140472656: small subunit 18S ribosomal RNA [K01979]
- 140472657: small subunit 18S ribosomal RNA [K01979]
- 140472658: small subunit 18S ribosomal RNA [K01979]
- 140472659: small subunit 18S ribosomal RNA [K01979]
- 140472737: small subunit 18S ribosomal RNA [K01979]
- 140472738: small subunit 18S ribosomal RNA [K01979]
- 140472747: small subunit 18S ribosomal RNA [K01979]
- 140472751: small subunit 18S ribosomal RNA [K01979]
- 140472753: small subunit 18S ribosomal RNA [K01979]
- 140472754: small subunit 18S ribosomal RNA [K01979]
- 140472755: small subunit 18S ribosomal RNA [K01979]
- 140472756: small subunit 18S ribosomal RNA [K01979]
- 140472757: small subunit 18S ribosomal RNA [K01979]
- 140472778: small subunit 18S ribosomal RNA [K01979]
- 140472779: small subunit 18S ribosomal RNA [K01979]
- 140472780: small subunit 18S ribosomal RNA [K01979]
- 140472781: small subunit 18S ribosomal RNA [K01979]
- 140472782: small subunit 18S ribosomal RNA [K01979]
- 140472783: small subunit 18S ribosomal RNA [K01979]
- 140472802: small subunit 18S ribosomal RNA [K01979]
- 140472809: small subunit 18S ribosomal RNA [K01979]
- 140472810: small subunit 18S ribosomal RNA [K01979]
- 140472816: small subunit 18S ribosomal RNA [K01979]
- 140472817: small subunit 18S ribosomal RNA [K01979]
- 140472818: small subunit 18S ribosomal RNA [K01979]
- 140472827: small subunit 18S ribosomal RNA [K01979]
- 140472904: small subunit 18S ribosomal RNA [K01979]
- 140472905: small subunit 18S ribosomal RNA [K01979]
- 140472906: small subunit 18S ribosomal RNA [K01979]
- 140472907: small subunit 18S ribosomal RNA [K01979]
- 140472908: small subunit 18S ribosomal RNA [K01979]
- 140472909: small subunit 18S ribosomal RNA [K01979]
- 140472926: small subunit 18S ribosomal RNA [K01979]
- 140472932: small subunit 18S ribosomal RNA [K01979]
- 140472933: small subunit 18S ribosomal RNA [K01979]
- 140472936: small subunit 18S ribosomal RNA [K01979]
- 140472937: small subunit 18S ribosomal RNA [K01979]
- 140472938: small subunit 18S ribosomal RNA [K01979]
- 140472939: small subunit 18S ribosomal RNA [K01979]
- 140472940: small subunit 18S ribosomal RNA [K01979]
- 140472956: small subunit 18S ribosomal RNA [K01979]
- 140472957: small subunit 18S ribosomal RNA [K01979]
- 140472958: small subunit 18S ribosomal RNA [K01979]
- 140472959: small subunit 18S ribosomal RNA [K01979]
- 140472960: small subunit 18S ribosomal RNA [K01979]
- 140472974: small subunit 18S ribosomal RNA [K01979]
- 140472975: small subunit 18S ribosomal RNA [K01979]
- 140472988: small subunit 18S ribosomal RNA [K01979]
- 140472989: small subunit 18S ribosomal RNA [K01979]
- 140472990: small subunit 18S ribosomal RNA [K01979]
- 140472991: small subunit 18S ribosomal RNA [K01979]
- 140472992: small subunit 18S ribosomal RNA [K01979]
- 140473015: small subunit 18S ribosomal RNA [K01979]
- 140473017: small subunit 18S ribosomal RNA [K01979]
- 140473023: small subunit 18S ribosomal RNA [K01979]
- 140473024: small subunit 18S ribosomal RNA [K01979]
- 140473028: small subunit 18S ribosomal RNA [K01979]
- 140473029: small subunit 18S ribosomal RNA [K01979]
- 140473030: small subunit 18S ribosomal RNA [K01979]
- 140473031: small subunit 18S ribosomal RNA [K01979]
- 140473032: small subunit 18S ribosomal RNA [K01979]
- 140473044: small subunit 18S ribosomal RNA [K01979]
- 140473046: small subunit 18S ribosomal RNA [K01979]
- 140473054: small subunit 18S ribosomal RNA [K01979]
- 140473057: small subunit 18S ribosomal RNA [K01979]
- 140473058: small subunit 18S ribosomal RNA [K01979]
- 140473059: small subunit 18S ribosomal RNA [K01979]
- 140473060: small subunit 18S ribosomal RNA [K01979]
- 140473061: small subunit 18S ribosomal RNA [K01979]
- 140473062: small subunit 18S ribosomal RNA [K01979]
- 140473077: small subunit 18S ribosomal RNA [K01979]
- 140473079: small subunit 18S ribosomal RNA [K01979]
- 140473080: small subunit 18S ribosomal RNA [K01979]
- 140473081: small subunit 18S ribosomal RNA [K01979]
- 140473082: small subunit 18S ribosomal RNA [K01979]
- 140473095: small subunit 18S ribosomal RNA [K01979]
- 140473096: small subunit 18S ribosomal RNA [K01979]
- 140473097: small subunit 18S ribosomal RNA [K01979]
- 140473106: small subunit 18S ribosomal RNA [K01979]
- 140473113: small subunit 18S ribosomal RNA [K01979]
- 140473114: small subunit 18S ribosomal RNA [K01979]
- 140473115: small subunit 18S ribosomal RNA [K01979]
- 140473124: small subunit 18S ribosomal RNA [K01979]
- 140473128: small subunit 18S ribosomal RNA [K01979]
- 140473130: small subunit 18S ribosomal RNA [K01979]
- 140473131: small subunit 18S ribosomal RNA [K01979]
- 140473132: small subunit 18S ribosomal RNA [K01979]
- 140473148: small subunit 18S ribosomal RNA [K01979]
- 140473149: small subunit 18S ribosomal RNA [K01979]
- 140473150: small subunit 18S ribosomal RNA [K01979]
- 140473159: small subunit 18S ribosomal RNA [K01979]
- 140473163: small subunit 18S ribosomal RNA [K01979]
- 140473164: small subunit 18S ribosomal RNA [K01979]
- 140473165: small subunit 18S ribosomal RNA [K01979]
- 140473174: small subunit 18S ribosomal RNA [K01979]
- 140473176: small subunit 18S ribosomal RNA [K01979]
- 140473179: small subunit 18S ribosomal RNA [K01979]
- 140473180: small subunit 18S ribosomal RNA [K01979]
- 140473181: small subunit 18S ribosomal RNA [K01979]
- 140473182: small subunit 18S ribosomal RNA [K01979]
- 140473183: small subunit 18S ribosomal RNA [K01979]
- 140473207: small subunit 18S ribosomal RNA [K01979]
- 140473212: small subunit 18S ribosomal RNA [K01979]
- 140473213: small subunit 18S ribosomal RNA [K01979]
- 140473214: small subunit 18S ribosomal RNA [K01979]
- 140473223: small subunit 18S ribosomal RNA [K01979]
- 140473229: small subunit 18S ribosomal RNA [K01979]
- 140473230: small subunit 18S ribosomal RNA [K01979]
- 140473231: small subunit 18S ribosomal RNA [K01979]
- 140473232: small subunit 18S ribosomal RNA [K01979]
- 140473242: small subunit 18S ribosomal RNA [K01979]
- 140473244: small subunit 18S ribosomal RNA [K01979]
- 140473245: small subunit 18S ribosomal RNA [K01979]
- 140473246: small subunit 18S ribosomal RNA [K01979]
- 140473253: small subunit 18S ribosomal RNA [K01979]
- 140473254: small subunit 18S ribosomal RNA [K01979]
- 140473256: small subunit 18S ribosomal RNA [K01979]
- 140473257: small subunit 18S ribosomal RNA [K01979]
- 140473258: small subunit 18S ribosomal RNA [K01979]
- 140473267: small subunit 18S ribosomal RNA [K01979]
- 140473275: small subunit 18S ribosomal RNA [K01979]
- 140473276: small subunit 18S ribosomal RNA [K01979]
- 140473277: small subunit 18S ribosomal RNA [K01979]
- 140473286: small subunit 18S ribosomal RNA [K01979]
- 140473288: small subunit 18S ribosomal RNA [K01979]
- 140473295: small subunit 18S ribosomal RNA [K01979]
- 140473296: small subunit 18S ribosomal RNA [K01979]
- 140473298: small subunit 18S ribosomal RNA [K01979]
- 140473299: small subunit 18S ribosomal RNA [K01979]
- 140473308: small subunit 18S ribosomal RNA [K01979]
- 140473310: small subunit 18S ribosomal RNA [K01979]
- 140473311: small subunit 18S ribosomal RNA [K01979]
- 140473313: small subunit 18S ribosomal RNA [K01979]
- 140473321: small subunit 18S ribosomal RNA [K01979]
- 140473325: small subunit 18S ribosomal RNA [K01979]
- 140473331: small subunit 18S ribosomal RNA [K01979]
- 140473332: small subunit 18S ribosomal RNA [K01979]
- 140473335: small subunit 18S ribosomal RNA [K01979]
- 140473342: small subunit 18S ribosomal RNA [K01979]
- 140473343: small subunit 18S ribosomal RNA [K01979]
- 140473346: small subunit 18S ribosomal RNA [K01979]
- 140473352: small subunit 18S ribosomal RNA [K01979]
- 140473353: small subunit 18S ribosomal RNA [K01979]
- 140473361: small subunit 18S ribosomal RNA [K01979]
- 140473362: small subunit 18S ribosomal RNA [K01979]
- 140473364: small subunit 18S ribosomal RNA [K01979]
- 140473365: small subunit 18S ribosomal RNA [K01979]
- 140473372: small subunit 18S ribosomal RNA [K01979]
- 140473373: small subunit 18S ribosomal RNA [K01979]
- 140473375: small subunit 18S ribosomal RNA [K01979]
- 140473376: small subunit 18S ribosomal RNA [K01979]
- 140473377: small subunit 18S ribosomal RNA [K01979]
- 140473386: small subunit 18S ribosomal RNA [K01979]
- 140473436: small subunit 18S ribosomal RNA [K01979]
- 140473437: small subunit 18S ribosomal RNA [K01979]
- 140473441: small subunit 18S ribosomal RNA [K01979]
- 140473442: small subunit 18S ribosomal RNA [K01979]
- 140473443: small subunit 18S ribosomal RNA [K01979]
- 140473452: small subunit 18S ribosomal RNA [K01979]
- 140473457: small subunit 18S ribosomal RNA [K01979]
- 140473459: small subunit 18S ribosomal RNA [K01979]
- 140473493: small subunit 18S ribosomal RNA [K01979]
- 140473499: small subunit 18S ribosomal RNA [K01979]
- 140473500: small subunit 18S ribosomal RNA [K01979]
- 140473502: small subunit 18S ribosomal RNA [K01979]
- 140473503: small subunit 18S ribosomal RNA [K01979]
- 140473504: small subunit 18S ribosomal RNA [K01979]
- 140473512: small subunit 18S ribosomal RNA [K01979]
- 140473514: small subunit 18S ribosomal RNA [K01979]
- 140473521: small subunit 18S ribosomal RNA [K01979]
- 140473522: small subunit 18S ribosomal RNA [K01979]
- 140473525: small subunit 18S ribosomal RNA [K01979]
- 140473533: small subunit 18S ribosomal RNA [K01979]
- 140473534: small subunit 18S ribosomal RNA [K01979]
- 140473539: small subunit 18S ribosomal RNA [K01979]
- 140473540: small subunit 18S ribosomal RNA [K01979]
- 140473548: small subunit 18S ribosomal RNA [K01979]
- 140473555: small subunit 18S ribosomal RNA [K01979]
- 140473556: small subunit 18S ribosomal RNA [K01979]
- 140473558: small subunit 18S ribosomal RNA [K01979]
- 140473559: small subunit 18S ribosomal RNA [K01979]
- 140473566: small subunit 18S ribosomal RNA [K01979]
- 140473567: small subunit 18S ribosomal RNA [K01979]
- 140473570: small subunit 18S ribosomal RNA [K01979]
- 140473577: small subunit 18S ribosomal RNA [K01979]
- 140473578: small subunit 18S ribosomal RNA [K01979]
- 140473582: small subunit 18S ribosomal RNA [K01979]
- 140473583: small subunit 18S ribosomal RNA [K01979]
- 140473589: small subunit 18S ribosomal RNA [K01979]
- 140473590: small subunit 18S ribosomal RNA [K01979]
- 140473593: small subunit 18S ribosomal RNA [K01979]
- 140473594: small subunit 18S ribosomal RNA [K01979]
- 140473600: small subunit 18S ribosomal RNA [K01979]
- 140473601: small subunit 18S ribosomal RNA [K01979]
- 140473606: small subunit 18S ribosomal RNA [K01979]
- 140473607: small subunit 18S ribosomal RNA [K01979]
- 140473610: small subunit 18S ribosomal RNA [K01979]
- 140473617: small subunit 18S ribosomal RNA [K01979]
- 140473618: small subunit 18S ribosomal RNA [K01979]
- 140473620: small subunit 18S ribosomal RNA [K01979]
- 140473621: small subunit 18S ribosomal RNA [K01979]
- 140473622: small subunit 18S ribosomal RNA [K01979]
- 140473630: small subunit 18S ribosomal RNA [K01979]
- 140473632: small subunit 18S ribosomal RNA [K01979]
- 140473637: small subunit 18S ribosomal RNA [K01979]
- 140473638: small subunit 18S ribosomal RNA [K01979]
- 140473639: small subunit 18S ribosomal RNA [K01979]
- 140473642: small subunit 18S ribosomal RNA [K01979]
- 140473649: small subunit 18S ribosomal RNA [K01979]
- 140473650: small subunit 18S ribosomal RNA [K01979]
- 140473652: small subunit 18S ribosomal RNA [K01979]
- 140473657: small subunit 18S ribosomal RNA [K01979]
- 140473659: small subunit 18S ribosomal RNA [K01979]
- 140473664: small subunit 18S ribosomal RNA [K01979]
- 140473665: small subunit 18S ribosomal RNA [K01979]
- 140473669: small subunit 18S ribosomal RNA [K01979]
- 140473670: small subunit 18S ribosomal RNA [K01979]
- 140473671: small subunit 18S ribosomal RNA [K01979]
- 140473679: small subunit 18S ribosomal RNA [K01979]
- 140473685: small subunit 18S ribosomal RNA [K01979]
- 140473686: small subunit 18S ribosomal RNA [K01979]
- 140473694: small subunit 18S ribosomal RNA [K01979]
- 140473701: small subunit 18S ribosomal RNA [K01979]
- 140473702: small subunit 18S ribosomal RNA [K01979]
- 140473712: small subunit 18S ribosomal RNA [K01979]
- 140473713: small subunit 18S ribosomal RNA [K01979]
- 140473719: small subunit 18S ribosomal RNA [K01979]
- 140473724: small subunit 18S ribosomal RNA [K01979]
- 140473725: small subunit 18S ribosomal RNA [K01979]
- 140473732: small subunit 18S ribosomal RNA [K01979]
- 140473733: small subunit 18S ribosomal RNA [K01979]
- 140473734: small subunit 18S ribosomal RNA [K01979]
- 140473746: small subunit 18S ribosomal RNA [K01979]
- 140473749: small subunit 18S ribosomal RNA [K01979]
- 140473755: small subunit 18S ribosomal RNA [K01979]
- 140473756: small subunit 18S ribosomal RNA [K01979]
- 140473764: small subunit 18S ribosomal RNA [K01979]
- 140473765: small subunit 18S ribosomal RNA [K01979]
- 140473767: small subunit 18S ribosomal RNA [K01979]
- 140473773: small subunit 18S ribosomal RNA [K01979]
- 140473774: small subunit 18S ribosomal RNA [K01979]
- 140473779: small subunit 18S ribosomal RNA [K01979]
- 140473781: small subunit 18S ribosomal RNA [K01979]
- 140473783: small subunit 18S ribosomal RNA [K01979]
- 140473790: small subunit 18S ribosomal RNA [K01979]
- 140473791: small subunit 18S ribosomal RNA [K01979]
- 140473793: small subunit 18S ribosomal RNA [K01979]
- 140473794: small subunit 18S ribosomal RNA [K01979]
- 140473800: small subunit 18S ribosomal RNA [K01979]
- 140473801: small subunit 18S ribosomal RNA [K01979]
- 140473804: small subunit 18S ribosomal RNA [K01979]
- 140473809: small subunit 18S ribosomal RNA [K01979]
- 140473811: small subunit 18S ribosomal RNA [K01979]
- 140473814: small subunit 18S ribosomal RNA [K01979]
- 140473821: small subunit 18S ribosomal RNA [K01979]
- 140473822: small subunit 18S ribosomal RNA [K01979]
- 140473825: small subunit 18S ribosomal RNA [K01979]
- 140473832: small subunit 18S ribosomal RNA [K01979]
- 140473833: small subunit 18S ribosomal RNA [K01979]
- 140473840: small subunit 18S ribosomal RNA [K01979]
- 140473841: small subunit 18S ribosomal RNA [K01979]
- 140473848: small subunit 18S ribosomal RNA [K01979]
- 140473855: small subunit 18S ribosomal RNA [K01979]
- 140473856: small subunit 18S ribosomal RNA [K01979]
- 140473864: small subunit 18S ribosomal RNA [K01979]
- 140473871: small subunit 18S ribosomal RNA [K01979]
- 140473872: small subunit 18S ribosomal RNA [K01979]
- 140473878: small subunit 18S ribosomal RNA [K01979]
- 140473880: small subunit 18S ribosomal RNA [K01979]
- 140473884: small subunit 18S ribosomal RNA [K01979]
- 140473885: small subunit 18S ribosomal RNA [K01979]
- 140473895: small subunit 18S ribosomal RNA [K01979]
- 140473896: small subunit 18S ribosomal RNA [K01979]
- 140473902: small subunit 18S ribosomal RNA [K01979]
- 140473908: small subunit 18S ribosomal RNA [K01979]
- 140473910: small subunit 18S ribosomal RNA [K01979]
- 140473911: small subunit 18S ribosomal RNA [K01979]
- 140473943: small subunit 18S ribosomal RNA [K01979]
- 140473949: small subunit 18S ribosomal RNA [K01979]
- 140473950: small subunit 18S ribosomal RNA [K01979]
- 140473958: small subunit 18S ribosomal RNA [K01979]
- 140473959: small subunit 18S ribosomal RNA [K01979]
- 140473967: small subunit 18S ribosomal RNA [K01979]
- 140473974: small subunit 18S ribosomal RNA [K01979]
- 140473975: small subunit 18S ribosomal RNA [K01979]
- 140473979: small subunit 18S ribosomal RNA [K01979]
- 140473980: small subunit 18S ribosomal RNA [K01979]
- 140473989: small subunit 18S ribosomal RNA [K01979]
- 140473990: small subunit 18S ribosomal RNA [K01979]
- 140473991: small subunit 18S ribosomal RNA [K01979]
- 140474000: small subunit 18S ribosomal RNA [K01979]
- 140474009: small subunit 18S ribosomal RNA [K01979]
- 140474010: small subunit 18S ribosomal RNA [K01979]
- 140474017: small subunit 18S ribosomal RNA [K01979]
- 140474018: small subunit 18S ribosomal RNA [K01979]
- 140474019: small subunit 18S ribosomal RNA [K01979]
- 140474025: small subunit 18S ribosomal RNA [K01979]
- 140474026: small subunit 18S ribosomal RNA [K01979]
- 140474027: small subunit 18S ribosomal RNA [K01979]
- 140474032: small subunit 18S ribosomal RNA [K01979]
- 140474033: small subunit 18S ribosomal RNA [K01979]
- 140474065: small subunit 18S ribosomal RNA [K01979]
- 140474066: small subunit 18S ribosomal RNA [K01979]
- 140474067: small subunit 18S ribosomal RNA [K01979]
- 140474073: small subunit 18S ribosomal RNA [K01979]
- 140474074: small subunit 18S ribosomal RNA [K01979]
- 140474081: small subunit 18S ribosomal RNA [K01979]
- 140474082: small subunit 18S ribosomal RNA [K01979]
- 140474112: small subunit 18S ribosomal RNA [K01979]
- 140474117: small subunit 18S ribosomal RNA [K01979]
- 140474118: small subunit 18S ribosomal RNA [K01979]
- 140474125: small subunit 18S ribosomal RNA [K01979]
- 140474126: small subunit 18S ribosomal RNA [K01979]
- 140474134: small subunit 18S ribosomal RNA [K01979]
- 140474135: small subunit 18S ribosomal RNA [K01979]
- 140474139: small subunit 18S ribosomal RNA [K01979]
- 140474140: small subunit 18S ribosomal RNA [K01979]
- 140474149: small subunit 18S ribosomal RNA [K01979]
- 140474150: small subunit 18S ribosomal RNA [K01979]
- 140474156: small subunit 18S ribosomal RNA [K01979]
- 140474157: small subunit 18S ribosomal RNA [K01979]
- 140474162: small subunit 18S ribosomal RNA [K01979]
- 140474163: small subunit 18S ribosomal RNA [K01979]
- 140474169: small subunit 18S ribosomal RNA [K01979]
- 140474171: small subunit 18S ribosomal RNA [K01979]
- 140474175: small subunit 18S ribosomal RNA [K01979]
- 140474176: small subunit 18S ribosomal RNA [K01979]
- 140474184: small subunit 18S ribosomal RNA [K01979]
- 140474185: small subunit 18S ribosomal RNA [K01979]
- 140474187: small subunit 18S ribosomal RNA [K01979]
- 140474191: small subunit 18S ribosomal RNA [K01979]
- 140474201: small subunit 18S ribosomal RNA [K01979]
- 140474202: small subunit 18S ribosomal RNA [K01979]
- 140474205: small subunit 18S ribosomal RNA [K01979]
- 140474211: small subunit 18S ribosomal RNA [K01979]
- 140474212: small subunit 18S ribosomal RNA [K01979]
- 140474218: small subunit 18S ribosomal RNA [K01979]
- 140474219: small subunit 18S ribosomal RNA [K01979]
- 140474220: small subunit 18S ribosomal RNA [K01979]
- 140474226: small subunit 18S ribosomal RNA [K01979]
- 140474227: small subunit 18S ribosomal RNA [K01979]
- 140474233: small subunit 18S ribosomal RNA [K01979]
- 140474234: small subunit 18S ribosomal RNA [K01979]
- 140474242: small subunit 18S ribosomal RNA [K01979]
- 140474247: small subunit 18S ribosomal RNA [K01979]
- 140474248: small subunit 18S ribosomal RNA [K01979]
- 140474253: small subunit 18S ribosomal RNA [K01979]
- 140474254: small subunit 18S ribosomal RNA [K01979]
- 140474263: small subunit 18S ribosomal RNA [K01979]
- 140474264: small subunit 18S ribosomal RNA [K01979]
- 140474269: small subunit 18S ribosomal RNA [K01979]
- 140474275: small subunit 18S ribosomal RNA [K01979]
- 140474276: small subunit 18S ribosomal RNA [K01979]
- 140474284: small subunit 18S ribosomal RNA [K01979]
- 140474285: small subunit 18S ribosomal RNA [K01979]
- 140474291: small subunit 18S ribosomal RNA [K01979]
- 140474292: small subunit 18S ribosomal RNA [K01979]
- 140474297: small subunit 18S ribosomal RNA [K01979]
- 140474298: small subunit 18S ribosomal RNA [K01979]
- 140474302: small subunit 18S ribosomal RNA [K01979]
- 140474308: small subunit 18S ribosomal RNA [K01979]
- 140474309: small subunit 18S ribosomal RNA [K01979]
- 140474313: small subunit 18S ribosomal RNA [K01979]
- 140474320: small subunit 18S ribosomal RNA [K01979]
- 140474322: small subunit 18S ribosomal RNA [K01979]
- 140474327: small subunit 18S ribosomal RNA [K01979]
- 140474328: small subunit 18S ribosomal RNA [K01979]
- 140474335: small subunit 18S ribosomal RNA [K01979]
- 140474336: small subunit 18S ribosomal RNA [K01979]
- 140474341: small subunit 18S ribosomal RNA [K01979]
- 140474343: small subunit 18S ribosomal RNA [K01979]
- 140474350: small subunit 18S ribosomal RNA [K01979]
- 140474351: small subunit 18S ribosomal RNA [K01979]
- 140474356: small subunit 18S ribosomal RNA [K01979]
- 140474357: small subunit 18S ribosomal RNA [K01979]
- 140474361: small subunit 18S ribosomal RNA [K01979]
- 140474363: small subunit 18S ribosomal RNA [K01979]
- 140474369: small subunit 18S ribosomal RNA [K01979]
- 140474376: small subunit 18S ribosomal RNA [K01979]
- 140474377: small subunit 18S ribosomal RNA [K01979]
- 140474384: small subunit 18S ribosomal RNA [K01979]
- 140474385: small subunit 18S ribosomal RNA [K01979]
- 140474388: small subunit 18S ribosomal RNA [K01979]
- 140474389: small subunit 18S ribosomal RNA [K01979]
- 140474394: small subunit 18S ribosomal RNA [K01979]
- 140474395: small subunit 18S ribosomal RNA [K01979]
- 140474401: small subunit 18S ribosomal RNA [K01979]
- 140474403: small subunit 18S ribosomal RNA [K01979]
- 140474408: small subunit 18S ribosomal RNA [K01979]
- 140474409: small subunit 18S ribosomal RNA [K01979]
- 140474418: small subunit 18S ribosomal RNA [K01979]
- 140474419: small subunit 18S ribosomal RNA [K01979]
- 140474425: small subunit 18S ribosomal RNA [K01979]
- 140474426: small subunit 18S ribosomal RNA [K01979]
- 140474433: small subunit 18S ribosomal RNA [K01979]
- 140474434: small subunit 18S ribosomal RNA [K01979]
- 140474441: small subunit 18S ribosomal RNA [K01979]
- 140474442: small subunit 18S ribosomal RNA [K01979]
- 140474447: small subunit 18S ribosomal RNA [K01979]
- 140474448: small subunit 18S ribosomal RNA [K01979]
- 140474454: small subunit 18S ribosomal RNA [K01979]
- 140474460: small subunit 18S ribosomal RNA [K01979]
- 140474462: small subunit 18S ribosomal RNA [K01979]
- 140474467: small subunit 18S ribosomal RNA [K01979]
- 140474473: small subunit 18S ribosomal RNA [K01979]
- 140474474: small subunit 18S ribosomal RNA [K01979]
- 140474478: small subunit 18S ribosomal RNA [K01979]
- 140474485: small subunit 18S ribosomal RNA [K01979]
- 140474486: small subunit 18S ribosomal RNA [K01979]
- 140474491: small subunit 18S ribosomal RNA [K01979]
- 140474492: small subunit 18S ribosomal RNA [K01979]
- 140474501: small subunit 18S ribosomal RNA [K01979]
- 140474502: small subunit 18S ribosomal RNA [K01979]
- 140474508: small subunit 18S ribosomal RNA [K01979]
- 140474512: small subunit 18S ribosomal RNA [K01979]
- 140474513: small subunit 18S ribosomal RNA [K01979]
- 140474518: small subunit 18S ribosomal RNA [K01979]
- 140474519: small subunit 18S ribosomal RNA [K01979]
- 140474527: small subunit 18S ribosomal RNA [K01979]
- 140474528: small subunit 18S ribosomal RNA [K01979]
- 140474535: small subunit 18S ribosomal RNA [K01979]
- 140474536: small subunit 18S ribosomal RNA [K01979]
- 140474542: small subunit 18S ribosomal RNA [K01979]
- 140474543: small subunit 18S ribosomal RNA [K01979]
- 140474550: small subunit 18S ribosomal RNA [K01979]
- 140474552: small subunit 18S ribosomal RNA [K01979]
- 140474555: small subunit 18S ribosomal RNA [K01979]
- 140474565: small subunit 18S ribosomal RNA [K01979]
- 140474570: small subunit 18S ribosomal RNA [K01979]
- 140474572: small subunit 18S ribosomal RNA [K01979]
- 140474575: small subunit 18S ribosomal RNA [K01979]
- 140474576: small subunit 18S ribosomal RNA [K01979]
- 140474581: small subunit 18S ribosomal RNA [K01979]
- 140474585: small subunit 18S ribosomal RNA [K01979]
- 140474586: small subunit 18S ribosomal RNA [K01979]
- 140474590: small subunit 18S ribosomal RNA [K01979]
- 140474596: small subunit 18S ribosomal RNA [K01979]
- 140474597: small subunit 18S ribosomal RNA [K01979]
- 140474602: small subunit 18S ribosomal RNA [K01979]
- 140474604: small subunit 18S ribosomal RNA [K01979]
- 140474609: small subunit 18S ribosomal RNA [K01979]
- 140474610: small subunit 18S ribosomal RNA [K01979]
- 140474614: small subunit 18S ribosomal RNA [K01979]
- 140474619: small subunit 18S ribosomal RNA [K01979]
- 140474620: small subunit 18S ribosomal RNA [K01979]
- 140474625: small subunit 18S ribosomal RNA [K01979]
- 140474626: small subunit 18S ribosomal RNA [K01979]

The pathway described above: Ribosome - Chiloscyllium punctatum (brownbanded bambooshark)
KEGG pathway cpun03010
Class: Genetic Information Processing > Translation
